Pathway: Exopolysaccharide biosynthesis - Pseudomonas phytophila
KEGG pathway ppao00543
Organism: Pseudomonas phytophila (Prokaryotes > Bacteria > other Gammaproteobacteria > Pseudomonas)
Projected from a reference pathway through KEGG orthologs, so not all of it need apply to this organism.
Class: Metabolism > Glycan biosynthesis and metabolism

[Genes]
K3169_20120: undecaprenyl-phosphate glucose phosphotransferase [K03606; EC 2.7.8.31]
alg8 (K3169_23655): mannuronan synthase [K19290; EC 2.4.1.33]
K3169_23660: alginate biosynthesis protein Alg44 [K19291; EC 2.4.1.33]
K3169_23690: MBOAT family protein [K19294]
K3169_17455: twin-arginine translocation pathway signal [K19295]
K3169_23695: alginate O-acetyltransferase [K19295]
K3169_23700: alginate O-acetyltransferase AlgF [K19296]
K3169_23680: alginate O-acetyltransferase [K19293]
K3169_11495: undecaprenyl-phosphate glucose phosphotransferase [K20997]
K3169_11475: glycosyltransferase [K20999]
K3169_11465: glycosyltransferase family 4 protein [K21001]
K3169_11460: glycosyltransferase family 4 protein [K21002]
K3169_01430: serine O-acetyltransferase [K00640; EC 2.3.1.30]
cysE (K3169_07365): serine O-acetyltransferase [K00640; EC 2.3.1.30]
K3169_13065: serine acetyltransferase [K00640; EC 2.3.1.30]
